Tricarboxylic acid cycle in Kosmotoga pacifica

Class: Carbohydrate metabolism. Proteins placed by automatic annotation (unreviewed entries).

Sub-pathway: isocitrate from oxaloacetate
Step 1 of 2: citrate synthase (unknown stereospecificity) (EC 2.3.3.16); citrate (Si)-synthase (EC 2.3.3.1). Genes: IX53_01210 (A0A0G2ZAR0)
  oxaloacetate + acetyl-CoA + H2O = citrate + CoA + H(+) [RHEA:16845]
